Pathway: Arachidonic acid metabolism - Diabrotica virgifera virgifera (western corn rootworm)
KEGG pathway dvv00590
Organism: Diabrotica virgifera virgifera (western corn rootworm) (Eukaryotes > Animals > Insects > Coleoptera)
Projected from a reference pathway through KEGG orthologs, so not all of it need apply to this organism.
Class: Metabolism > Lipid metabolism

## Reactions
- Phosphatidylcholine <=> Arachidonate. Phosphatidylcholine + H2O <=> 1-Acyl-sn-glycero-3-phosphocholine + Arachidonate (R01317, EC 3.1.1.4). Catalysed by secretory phospholipase A2: 114330014, 114335054, 126887770, 126891601, 126892882, 126892884; phospholipase B1, membrane-associated: 114327061; calcium-independent phospholipase A2: iPLA2-VIA (114327054).
- Prostaglandin F2alpha => 15-Keto-prostaglandin F2alpha. Prostaglandin F2alpha + NAD+ <=> 15-Keto-prostaglandin F2alpha + NADH + H+ (R02683, EC 1.1.1.141). Catalysed by 15-hydroxyprostaglandin dehydrogenase (NAD): 114324556, 114325367, 114325368, 114327100, 114327112, 114329510, 114329511, 114329512, 114331532, 126886577, 126889478, 126890523.
- Prostaglandin H2 <=> Prostaglandin E2 (R02265, EC 5.3.99.3). Catalysed by microsomal prostaglandin-E synthase 2: Su(P) (126885729); cytosolic prostaglandin-E synthase: p23 (126890794).
- Prostaglandin E2 => (5Z,13E)-11alpha-Hydroxy-9,15-dioxoprost-5,13-dienoate. Prostaglandin E2 + NAD+ <=> (5Z,13E)-11alpha-Hydroxy-9,15-dioxoprost-5,13-dienoate + NADH + H+ (R02580, EC 1.1.1.141). Catalysed by 15-hydroxyprostaglandin dehydrogenase (NAD): 114324556, 114325367, 114325368, 114327100, 114327112, 114329510, 114329511, 114329512, 114331532, 126886577, 126889478, 126890523.
- (5Z,13E)-11alpha-Hydroxy-9,15-dioxoprost-5,13-dienoate => (5Z)-11alpha-Hydroxy-9,15-dioxoprostanoate. (5Z)-11alpha-Hydroxy-9,15-dioxoprostanoate + NAD+ <=> (5Z,13E)-11alpha-Hydroxy-9,15-dioxoprost-5,13-dienoate + NADH + H+ (R04556, EC 1.3.1.48). Catalysed by prostaglandin reductase 1: 114325258, 114326776, 114326785, 114335083, 114337757, 114337758, 114337759, 126881272, 126884288.
- (5Z,13E)-11alpha-Hydroxy-9,15-dioxoprost-5,13-dienoate => (5Z)-11alpha-Hydroxy-9,15-dioxoprostanoate. (5Z)-11alpha-Hydroxy-9,15-dioxoprostanoate + NADP+ <=> (5Z,13E)-11alpha-Hydroxy-9,15-dioxoprost-5,13-dienoate + NADPH + H+ (R04557, EC 1.3.1.48). Catalysed by prostaglandin reductase 1: 114325258, 114326776, 114326785, 114335083, 114337757, 114337758, 114337759, 126881272, 126884288.
- Prostaglandin E2 => Prostaglandin F2alpha. Prostaglandin F2alpha + NADP+ <=> Prostaglandin E2 + NADPH + H+ (R02581, EC 1.1.1.184, 1.1.1.189). Catalysed by carbonyl reductase 1: 126884755, 126884756, 126884757, 126885219, 126885313, 126885315.
- Prostaglandin H2 <=> Prostaglandin D2 (R02266, EC 5.3.99.2). Catalysed by prostaglandin-H2 D-isomerase / glutathione transferase: 126881452, 126881453, 126886794, 126886795, 126886796, 126886797, 126886798, 126886809, 126886810.
- 15(S)-HPETE => (15S)-15-Hydroxy-5,8,11-cis-13-trans-eicosatetraenoate. 2 Glutathione + 15(S)-HPETE <=> Glutathione disulfide + (15S)-15-Hydroxy-5,8,11-cis-13-trans-eicosatetraenoate + H2O (R07035, EC 1.11.1.12). Catalysed by phospholipid-hydroperoxide glutathione peroxidase: 114329379.
- Leukotriene A4 => Leukotriene B4. Leukotriene A4 + H2O <=> Leukotriene B4 (R03057, EC 3.3.2.6). Catalysed by leukotriene-A4 hydrolase: 126889691.
- Leukotriene B4 => 12-Keto-leukotriene B4. Leukotriene B4 + NAD+ <=> 12-Keto-leukotriene B4 + H+ + NADH (R03863, EC 1.3.1.48). Catalysed by prostaglandin reductase 1: 114325258, 114326776, 114326785, 114335083, 114337757, 114337758, 114337759, 126881272, 126884288.
- Leukotriene B4 => 12-Keto-leukotriene B4. Leukotriene B4 + NADP+ <=> 12-Keto-leukotriene B4 + H+ + NADPH (R03864, EC 1.3.1.48). Catalysed by prostaglandin reductase 1: 114325258, 114326776, 114326785, 114335083, 114337757, 114337758, 114337759, 126881272, 126884288.
- Leukotriene C4 => Leukotriene D4. Leukotriene C4 + H2O <=> Leukotriene D4 + L-Glutamate (R09875, EC 3.4.19.14). Catalysed by gamma-glutamyltranspeptidase / glutathione hydrolase / leukotriene-C4 hydrolase: 114324242, 114324246, 114328424, 114328498, 114333568, 114339857, 126879927.
- 5(S)-HPETE => 5(S)-HETE. 2 Glutathione + 5(S)-HPETE <=> Glutathione disulfide + 5(S)-HETE + H2O (R07034, EC 1.11.1.12). Catalysed by phospholipid-hydroperoxide glutathione peroxidase: 114329379.
- 12(S)-HPETE => 12(S)-HETE. 2 Glutathione + 12(S)-HPETE <=> Glutathione disulfide + 12(S)-HETE + H2O (R13043, EC 1.11.1.12). Catalysed by phospholipid-hydroperoxide glutathione peroxidase: 114329379.
